Glycolysis in Saccharomyces eubayanus
Subsystem of ecModel_batch (Yeast-Species-GEMs, ec_Saccharomyces_eubayanus_GEM), a genome-scale metabolic model of Saccharomyces eubayanus. It holds 95 reactions and 51 genes.

reaction | equation | compartment | EC | gene rule | PMID
3-methyl-2-oxobutanoate decarboxylase | 3-methyl-2-oxobutanoate + H+ => CO2 + isobutyraldehyde | cytoplasm | 4.1.1.-, 4.1.1.1, 4.1.1.43, 4.1.1.74 | PDC6 or PDC1 or PDC5 | -
aldehyde dehydrogenase (isobutyl alcohol, NADP) | H+ + isobutyraldehyde + NADPH => isobutanol + NADP(+) | cytoplasm | 1.1.1.2 | ADH7 or ADH6 | -
aldehyde dehydrogenase (acetaldehyde, NADP) | acetaldehyde + H2O + NADP(+) => acetate + 2 H+ + NADPH | cytoplasm | 1.2.1.4 | ALD6 | -
acetyl-CoA synthetase (No1) | acetate + ATP + CoA + 4.1708e-06 prot_A0A0L8RQA0 => acetyl-CoA + AMP + diphosphate | cytoplasm | - | ACS1 | -
aldehyde dehydrogenase (indole-3-acetaldehyde, NADP) | H2O + indol-3-ylacetaldehyde + NADP(+) => 2 H+ + indole-3-acetate + NADPH | cytoplasm | 1.2.1.4 | ALD6 | -
aldehyde dehydrogenase (isobutyl alcohol, NAD) (No1) | H+ + isobutyraldehyde + NADH + 8.0515e-06 prot_A0A0L8RL32 => isobutanol + NAD | cytoplasm | - | SFA1 | -
3-methyl-2-oxopentanoate decarboxylase | (S)-3-methyl-2-oxopentanoate + H+ => 2-methylbutanal + CO2 | cytoplasm | 4.1.1.-, 4.1.1.1, 4.1.1.43, 4.1.1.74 | THI3 or PDC6 or PDC1 or PDC5 | -
aldehyde dehydrogenase (2-methylbutanol, NADP) | 2-methylbutanal + H+ + NADPH => 2-methylbutanol + NADP(+) | cytoplasm | 1.1.1.-, 1.1.1.2 | ADH7 or YPR1 or ADH6 | -
aldehyde dehydrogenase (2-methylbutanol, NAD) (No1) | 2-methylbutanal + H+ + NADH + 8.0515e-06 prot_A0A0L8RL32 => 2-methylbutanol + NAD | cytoplasm | - | SFA1 | -
4-methyl-2-oxopentanoate decarboxylase | 4-methyl-2-oxopentanoate + H+ => 3-methylbutanal + CO2 | cytoplasm | 4.1.1.- | THI3 | -
aldehyde dehydrogenase (isoamyl alcohol, NADP) | 3-methylbutanal + H+ + NADPH => isoamylol + NADP(+) | cytoplasm | 1.1.1.2 | ADH7 or ADH6 | -
aldehyde dehydrogenase (isoamyl alcohol, NAD) (No1) | 3-methylbutanal + H+ + NADH + 8.0515e-06 prot_A0A0L8RL32 => isoamylol + NAD | cytoplasm | - | SFA1 | -
acetyl-CoA synthetase nuclear | acetate + ATP + CoA => acetyl-CoA + AMP + diphosphate | nucleus | 6.2.1.1 | ACS2 | -
mitochondrial alcohol dehydrogenase | acetaldehyde + H+ + NADH => ethanol + NAD | mitochondrion | 1.1.1.1 | ADH4 or ADH3 | -
aldehyde dehydrogenase (2-methylbutanol, NAD) | 2-methylbutanal + H+ + NADH => 2-methylbutanol + NAD | mitochondrion | 1.1.1.1 | ADH4 or ADH3 | -
aldehyde dehydrogenase (2-phenylethanol, NAD) | H+ + NADH + phenylacetaldehyde => 2-phenylethanol + NAD | mitochondrion | 1.1.1.1 | ADH4 or ADH3 | -
aldehyde dehydrogenase (2-phenylethanol, NADP) | H+ + NADPH + phenylacetaldehyde => 2-phenylethanol + NADP(+) | cytoplasm | 1.1.1.2 | ADH7 or ADH6 | -
aldehyde dehydrogenase (3-aminopropanal, NAD) | 3-aminopropanal + H2O + NAD => beta-alanine + 2 H+ + NADH | cytoplasm | 1.2.1.3 | HFD1 or ALD3 or ALD2 | -
aldehyde dehydrogenase (acetylaldehyde, NAD) | acetaldehyde + H2O + NAD => acetate + 2 H+ + NADH | mitochondrion | 1.2.1.5 | ALD4 | -
acetyl-CoA synthetase (No1) | acetate [mitochondrion] + ATP [mitochondrion] + CoA [mitochondrion] + 4.1708e-06 prot_A0A0L8RQA0 [cytoplasm] => acetyl-CoA [mitochondrion] + AMP [mitochondrion] + diphosphate [mitochondrion] | several | - | ACS1 | -
aldehyde dehydrogenase (acetylaldehyde, NADP) | acetaldehyde + H2O + NADP(+) => acetate + 2 H+ + NADPH | mitochondrion | 1.2.1.5 | ALD5 or ALD4 | -
aldehyde dehydrogenase (indole-3-acetaldehyde, NAD) | H2O + indol-3-ylacetaldehyde + NAD => 2 H+ + indole-3-acetate + NADH | mitochondrion | 1.2.1.5 | ALD4 | -
aldehyde dehydrogenase (indole-3-acetaldehyde, NADP) | H2O + indol-3-ylacetaldehyde + NADP(+) => 2 H+ + indole-3-acetate + NADPH | mitochondrion | 1.2.1.5 | ALD5 or ALD4 | -
aldehyde dehydrogenase (isoamyl alcohol, NAD) | 3-methylbutanal + H+ + NADH => isoamylol + NAD | mitochondrion | 1.1.1.1 | ADH4 or ADH3 | -
aldehyde dehydrogenase (isobutyl alcohol, NAD) | H+ + isobutyraldehyde + NADH => isobutanol + NAD | mitochondrion | 1.1.1.1 | ADH4 or ADH3 | -
aldehyde dehydrogenase (phenylacetaldehyde, NAD) | H2O + NAD + phenylacetaldehyde => 2 H+ + NADH + phenylacetic acid | cytoplasm | 1.2.1.3 | ALD3 or ALD2 | -
aldehyde dehydrogenase (tryptophol, NAD) | H+ + indol-3-ylacetaldehyde + NADH => NAD + tryptophol | mitochondrion | 1.1.1.1 | ADH4 or ADH3 | -
Aminobutyraldehyde dehydrogenase | 4-aminobutanal + H2O + NAD => gamma-aminobutyrate + 2 H+ + NADH | mitochondrion | 1.2.1.5 | ALD4 | -
indole-3-pyruvate decarboxylase | H+ + indole-3-pyruvate => CO2 + indol-3-ylacetaldehyde | cytoplasm | 4.1.1.-, 4.1.1.1, 4.1.1.43, 4.1.1.74 | PDC6 or PDC1 or PDC5 | -
aldehyde dehydrogenase (tryptophol, NAD) (No1) | H+ + indol-3-ylacetaldehyde + NADH + 8.0515e-06 prot_A0A0L8RL32 => NAD + tryptophol | cytoplasm | - | SFA1 | -
phosphoenolpyruvate carboxykinase | ATP + oxaloacetate => ADP + CO2 + phosphoenolpyruvate | cytoplasm | 4.1.1.49 | PCK1 | -
enolase (reversible) | H2O + phosphoenolpyruvate => 2-phospho-D-glyceric acid | cytoplasm | 4.2.1.11 | ERR2 or ENO1 or ENO2 or ERR3 or ERR1 | -
enolase | 2-phospho-D-glyceric acid => H2O + phosphoenolpyruvate | cytoplasm | 4.2.1.11 | ERR2 or ENO1 or ENO2 or ERR3 or ERR1 | -
pyruvate kinase (No1) | ADP + H+ + phosphoenolpyruvate + 1.1973e-06 prot_A0A0L8RPI4 => ATP + pyruvate | cytoplasm | - | PYK2 | -
pyruvate decarboxylase | H+ + pyruvate => acetaldehyde + CO2 | cytoplasm | 4.1.1.-, 4.1.1.1, 4.1.1.43, 4.1.1.74 | PDC6 or PDC1 or PDC5 | -
acetaldehyde condensation | 2 acetaldehyde => (R)-acetoin | cytoplasm | 4.1.1.-, 4.1.1.1, 4.1.1.43, 4.1.1.74 | PDC6 or PDC1 or PDC5 | -
pyruvate decarboxylase (acetoin-forming) | acetaldehyde + H+ + pyruvate => (R)-acetoin + CO2 | cytoplasm | 4.1.1.-, 4.1.1.1, 4.1.1.43, 4.1.1.74 | PDC6 or PDC1 or PDC5 | -
alcohol dehydrogenase, (acetaldehyde to ethanol) | acetaldehyde + H+ + NADH => ethanol + NAD | cytoplasm | 1.1.1.1 | ADH5 or ADH1 | -
alcohol dehydrogenase (ethanol to acetaldehyde) | ethanol + NAD => acetaldehyde + H+ + NADH | cytoplasm | 1.1.1.1 | ADH2 | -
acetaldehyde dehydrogenase | acetaldehyde + H2O + NAD => acetate + H+ + NADH | cytoplasm | 1.2.1.3 | HFD1 or ALD2 or ALD5 or ALD4 | -
phosphoglycerate mutase (reversible) (arm) | 2-phospho-D-glyceric acid => pmet_r_0893_REV | cytoplasm | - | YOR283W or GPM1 | -
phosphoglycerate mutase (reversible) (No1) | 5.2411e-07 prot_A0A0L8RBJ9 + pmet_r_0893_REV => 3-phosphonato-D-glycerate(3-) | cytoplasm | - | YOR283W | -
phosphoglycerate mutase (arm) | 3-phosphonato-D-glycerate(3-) => pmet_r_0893 | cytoplasm | - | YOR283W or GPM1 | -
phosphoglycerate mutase (No1) | pmet_r_0893 + 5.2411e-07 prot_A0A0L8RBJ9 => 2-phospho-D-glyceric acid | cytoplasm | - | YOR283W | -
phosphoglycerate mutase (No2) | 5.2411e-07 prot_A0A0L8RFH9 + pmet_r_0893 => 2-phospho-D-glyceric acid | cytoplasm | - | GPM1 | -
phosphoglycerate kinase (reversible) (No1) | 3-phosphonato-D-glycerate(3-) + ATP + 7.8468e-07 prot_A0A0L8RNG0 => 1,3-bisphospho-D-glycerate + ADP | cytoplasm | - | PGK1 | -
diphosphoglyceromutase (No1) | 1,3-bisphospho-D-glycerate + 5.2411e-07 prot_A0A0L8RFH9 => 2,3-bisphospho-D-glyceric acid + H+ | cytoplasm | - | GPM1 | -
diphosphoglyceromutase (reversible) (No1) | 2,3-bisphospho-D-glyceric acid + H+ + 5.2411e-07 prot_A0A0L8RFH9 => 1,3-bisphospho-D-glycerate | cytoplasm | - | GPM1 | -
phosphoglycerate kinase (No1) | 1,3-bisphospho-D-glycerate + ADP + 2.8842e-07 prot_A0A0L8RNG0 => 3-phosphonato-D-glycerate(3-) + ATP | cytoplasm | - | PGK1 | -
glyceraldehyde-3-phosphate dehydrogenase (reversible) (No1) | 1,3-bisphospho-D-glycerate + H+ + NADH + 3.7742e-06 prot_A0A0L8RJP2 => glyceraldehyde 3-phosphate + NAD + phosphate | cytoplasm | - | - | -
glyceraldehyde-3-phosphate dehydrogenase (No1) | glyceraldehyde 3-phosphate + NAD + phosphate + 9.5785e-06 prot_A0A0L8RJP2 => 1,3-bisphospho-D-glycerate + H+ + NADH | cytoplasm | - | - | -
fructose-bisphosphate aldolase (reversible) (No1) | dihydroxyacetone phosphate + glyceraldehyde 3-phosphate + 0.13889 prot_A0A0L8RGD7 => D-fructose 1,6-bisphosphate | cytoplasm | - | FBA1 | -
fructose-bisphosphatase | D-fructose 1,6-bisphosphate + H2O => D-fructose 6-phosphate + phosphate | cytoplasm | 3.1.3.11 | FBP1 | -
phosphofructokinase (No1) | ATP + D-fructose 6-phosphate + 7.7809e-07 prot_A0A0L8RDL9 => ADP + D-fructose 1,6-bisphosphate + H+ | cytoplasm | - | PFK1 | -
fructose-bisphosphate aldolase (No1) | D-fructose 1,6-bisphosphate + 4.3066e-06 prot_A0A0L8RGD7 => dihydroxyacetone phosphate + glyceraldehyde 3-phosphate | cytoplasm | - | FBA1 | -
triose-phosphate isomerase (No1) | dihydroxyacetone phosphate + 5.5556e-07 prot_A0A0L8RMW5 => glyceraldehyde 3-phosphate | cytoplasm | - | TPI1 | -
triose-phosphate isomerase (reversible) (No1) | glyceraldehyde 3-phosphate + 1.6633e-08 prot_A0A0L8RMW5 => dihydroxyacetone phosphate | cytoplasm | - | TPI1 | -
D-fructose 1-phosphate D-glyceraldehyde-3-phosphate-lyase (reversible) (No1) | D-glyceraldehyde + dihydroxyacetone phosphate + 0.13889 prot_A0A0L8RGD7 => D-fructose 1-phosphate | cytoplasm | - | FBA1 | -
D-fructose 1-phosphate D-glyceraldehyde-3-phosphate-lyase (No1) | D-fructose 1-phosphate + 4.5687e-05 prot_A0A0L8RGD7 => D-glyceraldehyde + dihydroxyacetone phosphate | cytoplasm | - | FBA1 | -
sedoheptulose 1,7-bisphosphate D-glyceraldehyde-3-phosphate-lyase (reversible) (No1) | D-erythrose 4-phosphate + dihydroxyacetone phosphate + 0.13889 prot_A0A0L8RGD7 => sedoheptulose 1,7-bisphosphate | cytoplasm | - | FBA1 | -
sedoheptulose bisphosphatase | sedoheptulose 1,7-bisphosphate => phosphate + sedoheptulose 7-phosphate | cytoplasm | 3.1.3.37 | SHB17 | -
phosphofructokinase (s7p) (No1) | ATP + sedoheptulose 7-phosphate + 7.7809e-07 prot_A0A0L8RDL9 => ADP + H+ + sedoheptulose 1,7-bisphosphate | cytoplasm | - | PFK1 | -
sedoheptulose 1,7-bisphosphate D-glyceraldehyde-3-phosphate-lyase (No1) | sedoheptulose 1,7-bisphosphate + 0.092593 prot_A0A0L8RGD7 => D-erythrose 4-phosphate + dihydroxyacetone phosphate | cytoplasm | - | FBA1 | -
glucose-6-phosphate isomerase (reversible) (No1) | D-fructose 6-phosphate + 4.2735e-07 prot_A0A0L8RM19 => D-glucose 6-phosphate | cytoplasm | - | PGI1 | -
phosphoglucomutase | D-glucose 6-phosphate => D-glucose 1-phosphate | cytoplasm | 5.4.2.2 | PGM2 or PGM1 | -
phosphoglucomutase (reversible) | D-glucose 1-phosphate => D-glucose 6-phosphate | cytoplasm | 5.4.2.2 | PGM2 or PGM1 | -
glucose-6-phosphate isomerase (No1) | D-glucose 6-phosphate + 2.7778e-07 prot_A0A0L8RM19 => D-fructose 6-phosphate | cytoplasm | - | PGI1 | -
phosphoglycerate mutase (reversible) (No2) | 5.2411e-07 prot_A0A0L8RFH9 + pmet_r_0893_REV => 3-phosphonato-D-glycerate(3-) | cytoplasm | - | GPM1 | -
aldehyde dehydrogenase (2-phenylethanol, NAD) (No1) | H+ + NADH + phenylacetaldehyde + 8.0515e-06 prot_A0A0L8RL32 => 2-phenylethanol + NAD | cytoplasm | - | SFA1 | -
formaldehyde dehydrogenase (No1) | formaldehyde + glutathione + NAD + 3.1458e-06 prot_A0A0L8RL32 => H+ + NADH + S-formylglutathione | cytoplasm | - | SFA1 | -
glycine cleavage system (No1) | L-glycine [mitochondrion] + NAD [mitochondrion] + THF [mitochondrion] + 3.0899e-07 prot_A0A0L8RDK2 [cytoplasm] + 3.0899e-07 prot_A0A0L8RKX5 [cytoplasm] + 3.0899e-07 prot_A0A0L8RNY4 [cytoplasm] + 3.0899e-07 prot_A0A0L8RPE1 [cytoplasm] => 5,10-methylenetetrahydrofolate [mitochondrion] + ammonium [mitochondrion] + CO2 [mitochondrion] + NADH [mitochondrion] | several | - | GCV3 and GCV1 and LPD1 and GCV2 | -
hexokinase (D-fructose:ATP) (arm) | ATP + D-fructose => pmet_r_0533 | cytoplasm | - | YLR446W or HXK1 or HXK2 | -
hexokinase (D-fructose:ATP) (No1) | pmet_r_0533 + 4.9781e-06 prot_A0A0L8RF89 => ADP + D-fructose 6-phosphate + H+ | cytoplasm | - | YLR446W | -
hexokinase (D-fructose:ATP) (No2) | pmet_r_0533 + 4.9781e-06 prot_A0A0L8RL34 => ADP + D-fructose 6-phosphate + H+ | cytoplasm | - | HXK2 | -
hexokinase (D-glucose:ATP) (arm) | ATP + D-glucose => pmet_r_0534 | cytoplasm | - | YLR446W or GLK1 or HXK1 or HXK2 | -
hexokinase (D-glucose:ATP) (No1) | 4.9781e-06 prot_A0A0L8RF89 + pmet_r_0534 => ADP + D-glucose 6-phosphate + H+ | cytoplasm | - | YLR446W | -
hexokinase (D-glucose:ATP) (No2) | 4.9781e-06 prot_A0A0L8RL34 + pmet_r_0534 => ADP + D-glucose 6-phosphate + H+ | cytoplasm | - | - | -
hexokinase (D-mannose:ATP) (arm) | ATP + D-mannose => pmet_r_0535 | cytoplasm | - | YLR446W or HXK1 or HXK2 | -
hexokinase (D-mannose:ATP) (No1) | 4.9781e-06 prot_A0A0L8RF89 + pmet_r_0535 => ADP + D-mannose 6-phosphate + H+ | cytoplasm | - | YLR446W | -
hexokinase (D-mannose:ATP) (No2) | 4.9781e-06 prot_A0A0L8RL34 + pmet_r_0535 => ADP + D-mannose 6-phosphate + H+ | cytoplasm | - | HXK2 | -
tetrahydrofolate aminomethyltransferase (No1) | 5,10-methenyl-THF [mitochondrion] + H2O [mitochondrion] + 3.0899e-07 prot_A0A0L8RDK2 [cytoplasm] + 3.0899e-07 prot_A0A0L8RKX5 [cytoplasm] + 3.0899e-07 prot_A0A0L8RNY4 [cytoplasm] + 3.0899e-07 prot_A0A0L8RPE1 [cytoplasm] => 5-formyltetrahydrofolic acid [mitochondrion] + H+ [mitochondrion] | several | - | GCV3 and GCV1 and LPD1 and GCV2 | -
phosphopentomutase | alpha-D-ribose 1-phosphate(2-) => ribose-5-phosphate | cytoplasm | 5.4.2.2, 5.4.2.7 | PGM1 or PGM2 or PRM15 | -
phosphopentomutase (reversible) | ribose-5-phosphate => alpha-D-ribose 1-phosphate(2-) | cytoplasm | 5.4.2.2, 5.4.2.7 | PGM1 or PGM2 or PRM15 | -
UDPglucose 4-epimerase | UDP-D-glucose => UDP-D-galactose | cytoplasm | 5.1.3.2, 5.1.3.3 | GAL10 | -
UDPglucose 4-epimerase (reversible) | UDP-D-galactose => UDP-D-glucose | cytoplasm | 5.1.3.2, 5.1.3.3 | GAL10 | -
glycine-cleavage complex (lipoamide) (No1) | H+ [mitochondrion] + L-glycine [mitochondrion] + lipoamide [mitochondrion] + 4.2801e-07 prot_A0A0L8RDK2 [cytoplasm] + 4.2801e-07 prot_A0A0L8RKX5 [cytoplasm] + 4.2801e-07 prot_A0A0L8RNY4 [cytoplasm] + 4.2801e-07 prot_A0A0L8RPE1 [cytoplasm] => CO2 [mitochondrion] + S(8)-aminomethyldihydrolipoamide [mitochondrion] | several | - | GCV3 and GCV1 and LPD1 and GCV2 | -
glycine-cleavage system (lipoamide) (No1) | S(8)-aminomethyldihydrolipoamide [mitochondrion] + THF [mitochondrion] + 3.0899e-07 prot_A0A0L8RDK2 [cytoplasm] + 3.0899e-07 prot_A0A0L8RKX5 [cytoplasm] + 3.0899e-07 prot_A0A0L8RNY4 [cytoplasm] + 3.0899e-07 prot_A0A0L8RPE1 [cytoplasm] => 5,10-methylenetetrahydrofolate [mitochondrion] + ammonium [mitochondrion] + dihydrolipoamide [mitochondrion] | several | - | GCV3 and GCV1 and LPD1 and GCV2 | -
glycine-cleavage complex (lipoamide) (arm) | dihydrolipoamide + NAD => pmet_r_0505 | mitochondrion | - | (GCV3 and GCV1 and LPD1 and GCV2) or (KGD2 and LPD1 and KGD1) | -
glycine-cleavage complex (lipoamide) (No1) | 3.0899e-07 prot_A0A0L8RDK2 [cytoplasm] + 3.0899e-07 prot_A0A0L8RKX5 [cytoplasm] + 3.0899e-07 prot_A0A0L8RNY4 [cytoplasm] + 3.0899e-07 prot_A0A0L8RPE1 [cytoplasm] + pmet_r_0505 [mitochondrion] => H+ [mitochondrion] + lipoamide [mitochondrion] + NADH [mitochondrion] | several | - | GCV3 and GCV1 and LPD1 and GCV2 | -
oxoglutarate dehydrogenase (lipoamide) (No1) | 2-oxoglutarate [mitochondrion] + H+ [mitochondrion] + lipoamide [mitochondrion] + 4.2801e-07 prot_A0A0L8RKX5 [cytoplasm] + 4.2801e-07 prot_A0A0L8RH29 [cytoplasm] + 4.2801e-07 prot_A0A0L8RN57 [cytoplasm] => CO2 [mitochondrion] + S(8)-succinyldihydrolipoamide [mitochondrion] | several | - | KGD2 and LPD1 and KGD1 | -
oxoglutarate dehydrogenase (dihydrolipoamide S-succinyltransferase) (No1) | CoA [mitochondrion] + S(8)-succinyldihydrolipoamide [mitochondrion] + 3.0899e-07 prot_A0A0L8RKX5 [cytoplasm] + 3.0899e-07 prot_A0A0L8RH29 [cytoplasm] + 3.0899e-07 prot_A0A0L8RN57 [cytoplasm] => dihydrolipoamide [mitochondrion] + succinyl-CoA [mitochondrion] | several | - | KGD2 and LPD1 and KGD1 | -
glycine-cleavage complex (lipoamide) (No2) | 3.0899e-07 prot_A0A0L8RKX5 [cytoplasm] + pmet_r_0505 [mitochondrion] + 3.0899e-07 prot_A0A0L8RH29 [cytoplasm] + 3.0899e-07 prot_A0A0L8RN57 [cytoplasm] => H+ [mitochondrion] + lipoamide [mitochondrion] + NADH [mitochondrion] | several | - | KGD2 and LPD1 and KGD1 | -
glycine-cleavage complex (lipoylprotein) (No1) | H+ [mitochondrion] + L-glycine [mitochondrion] + lipoylprotein [mitochondrion] + 3.0899e-07 prot_A0A0L8RDK2 [cytoplasm] + 3.0899e-07 prot_A0A0L8RKX5 [cytoplasm] + 3.0899e-07 prot_A0A0L8RNY4 [cytoplasm] + 3.0899e-07 prot_A0A0L8RPE1 [cytoplasm] => CO2 [mitochondrion] + S(8)-aminomethyldihydrolipoylprotein [mitochondrion] | several | - | GCV3 and GCV1 and LPD1 and GCV2 | -
glycine-cleavage complex (lipoylprotein) (No1) | S(8)-aminomethyldihydrolipoylprotein [mitochondrion] + THF [mitochondrion] + 3.0899e-07 prot_A0A0L8RDK2 [cytoplasm] + 3.0899e-07 prot_A0A0L8RKX5 [cytoplasm] + 3.0899e-07 prot_A0A0L8RNY4 [cytoplasm] + 3.0899e-07 prot_A0A0L8RPE1 [cytoplasm] => 5,10-methylenetetrahydrofolate [mitochondrion] + ammonium [mitochondrion] + dihydrolipoylprotein [mitochondrion] | several | - | GCV3 and GCV1 and LPD1 and GCV2 | -
glycine-cleavage complex (lipoylprotein) (No1) | dihydrolipoylprotein [mitochondrion] + NAD [mitochondrion] + 3.0899e-07 prot_A0A0L8RDK2 [cytoplasm] + 3.0899e-07 prot_A0A0L8RKX5 [cytoplasm] + 3.0899e-07 prot_A0A0L8RNY4 [cytoplasm] + 3.0899e-07 prot_A0A0L8RPE1 [cytoplasm] => H+ [mitochondrion] + lipoylprotein [mitochondrion] + NADH [mitochondrion] | several | - | GCV3 and GCV1 and LPD1 and GCV2 | -